phaeogem Pylaiella littoralis: type IV lipoteichoic acid biosynthesis (S. pneumoniae)
Organism: Pylaiella littoralis
3 reactions and 8 genes.

1. CTP:D-ribitol-5-phosphate cytidylyltransferase (2.7.7.40-RXN)
   CTP + D-ribitol 5-phosphate + H+ → CDP-ribitol + diphosphate  (cytosol)
   Genes: P_littoralis_Contig102_35_1

2. choline kinase (CHOLINE-KINASE-RXN)
   choline + ATP → H+ + phosphocholine + ADP  (cytosol)
   Genes: (P_littoralis_Contig66_62_1) or (P_littoralis_Contig64_131_3) or (P_littoralis_Contig623_38_1) or (P_littoralis_Contig161_56_2) or (P_littoralis_Contig193_73_4)

3. CTP:choline-phosphate cytidylyltransferase (2.7.7.15-RXN)
   CTP + phosphocholine + H+ → CDP-choline + diphosphate  (cytosol)
   Genes: (P_littoralis_Contig132_39_1) or (P_littoralis_Contig1_28_4)